DTDP-L-rhamnose biosynthesis in Anaerolinea thermophila UNI-1

Class: Carbohydrate biosynthesis. Proteins placed by automatic annotation (unreviewed entries).

Member: dTDP-4-dehydrorhamnose 3,5-epimerase (EC 5.1.3.13). Genes: rmlC (ANT_29350, E8N214)
  dTDP-4-dehydro-6-deoxy-alpha-D-glucose = dTDP-4-dehydro-beta-L-rhamnose [RHEA:16969]
Other members. Genes: rmlD (ANT_06350, E8N1R4), rmlD (ANT_29320, E8N211)
